Organism: Tripterygium wilfordii
Source: MapMan bin assignment (PLAZA 5.0)

Genes assigned to this bin (5):
TWI38G1064, TWI75G0057, TWI18G1409, TWI36G1189, TWI18G1256

MapMan bin: Protein modification > phosphorylation > protein tyrosine phosphatase (PTP) superfamily > atypical PTP phosphatase (PFA-DSP)
Identifier: 18.4.24.4
Parent bin: Protein modification > phosphorylation > protein tyrosine phosphatase (PTP) superfamily
